# Acvr2a
Organism: Rattus norvegicus
Protein name: Activin receptor type-2A

Ligands in cell-cell communication lists:
Bmp10 (Bone morphogenetic protein 10): listed by ConnectomeDB2025; inferred from the human pair; PMID 16049014, 22718755, 35643319
Bmp15: listed by ConnectomeDB2025; inferred from the human pair; PMID 12419820
Bmp2 (Bone morphogenetic protein 2): listed by ConnectomeDB2025; inferred from the human pair; PMID 21702718, 9748228
Bmp3 (Bone morphogenetic protein 3): listed by ConnectomeDB2025; inferred from the human pair; PMID 17924656
Bmp4 (Bone morphogenetic protein 4): listed by ConnectomeDB2025; inferred from the human pair; PMID 28126904
Bmp6 (Bone morphogenetic protein 6): listed by ConnectomeDB2025; inferred from the human pair; PMID 10504300
Bmp7: listed by ConnectomeDB2025; inferred from the human pair; PMID 12667445, 19735544, 7790373, 9748228
Bmp8a: listed by ConnectomeDB2025; inferred from the human pair; PMID 28465413
Cripto: listed by ConnectomeDB2025; inferred from the human pair; PMID 12682303
Gdf1: listed by ConnectomeDB2025; inferred from the human pair; PMID 17936261
Gdf10 (Growth/differentiation factor 10): listed by ConnectomeDB2025; inferred from the human pair; PMID 22155034
Gdf11 (Growth/differentiation factor 11): listed by ConnectomeDB2025; inferred from the human pair; PMID 12414726, 35643319
Gdf2: listed by ConnectomeDB2025; inferred from the human pair; PMID 17311849, 22718755
Gdf3: listed by ConnectomeDB2025; inferred from the human pair; PMID 17936261
Gdf5: listed by ConnectomeDB2025; inferred from the human pair; PMID 8702914
Gdf6 (Growth/differentiation factor 6): listed by ConnectomeDB2025; inferred from the human pair; PMID 16049014, 21702718
Gdf7: listed by ConnectomeDB2025; inferred from the human pair; PMID 16049014, 21702718
Inha (Inhibin alpha chain): listed by ConnectomeDB2025; inferred from the human pair; PMID 12493742
Inhba (Inhibin beta A chain): listed by ConnectomeDB2025; inferred from the human pair; PMID 15196700, 35643319, 9032295
Inhbb (Inhibin beta B chain): listed by ConnectomeDB2025; inferred from the human pair; PMID 15196700, 28126904, 35643319, 9872992
Inhbc (Inhibin beta C chain): listed by ConnectomeDB2025; inferred from the human pair; PMID 25180271
Inhbe (Inhibin beta E chain): listed by ConnectomeDB2025; inferred from the human pair; PMID 9748228
Lefty1: listed by ConnectomeDB2025; inferred from the human pair; PMID 11952836
Lefty2: listed by ConnectomeDB2025; inferred from the human pair; PMID 11952836
Mstn (Growth/differentiation factor 8): listed by ConnectomeDB2025; inferred from the human pair; PMID 11459935, 25641196
Nodal: listed by ConnectomeDB2025; inferred from the human pair; PMID 11952836